Translation factors
Organism: Gallus gallus. WikiPathways WP107.
This pathway was inferred from Homo sapiens pathway WP107.gpml (WP107_r137517) with a 90.0% conversion rate.
Classified as: translation pathway

Protein synthesis is the ultimate step of gene expression and a key control point for regulation. In particular, it enables cells to rapidly manipulate protein production without new mRNA synthesis, processing, or export. This pathway gives an overview of the translation factors involved in this process.

Proteins on this pathway have targeted assays available via the CPTAC Assay Portal.

Interactions:
- (EIF2B3, EIF2B4, EIF2B1, EIF2B2, EIF2B5) -> (EIF2S2, EIF2S3, EIF2S1)
- EEF2K -> EEF2
- (EIF2AK1, EIF2AK2, EIF2AK3) -| (EIF2S2, EIF2S3, EIF2S1)
- EIF6 -| Recruitment of 60S subunit and first peptide bond
- EIF5A -> AUG
- (EIF4EBP1, EIF4EBP2, EIF4EBP3) -| EIF4E

Also drawn, without a connecting line: (EIF1AX, EIF5B); Elongation (EEF1A1, EEF1B2, EEF1A2, EEF1G, EEF1D); (PAIP1, PABPC1); (EIF4G3, EIF4G1); EIF1; (EIF3B, EIF3H, CLUH, EIF3I, EIF3G, EIF3D, EIF3J, EIF3E, EIF3S8, EIF3A, EIF3F); (EIF4A1, EIF4B, EIF4H, EIF4A2); Termination (ETF1, GSPT2)

Genes and proteins (48): EIF2AK1, ETF1, EIF4EBP1, EIF2B3, GSPT2, EIF1, EEF1A1, PAIP1, EIF1AX, EIF3B, EIF4G3, EIF3H, EIF5, CLUH, EIF2S2, EIF4B, EIF4H, EIF2S3, EIF2B4, EIF4EBP2, EIF6, EIF3I, EIF2AK2, EIF2B1, EIF4G1, EIF5B, EEF1B2, EEF1A2, PABPC1, EIF3G, EIF3D, EEF1G, EIF2S1, EIF3J, EEF2K, EIF2B2, EIF4A2, EIF4E, EEF2, EIF4EBP3, EIF3E, EEF1D, EIF3S8, EIF3A, EIF2B5, EIF2AK3, EIF5A, EIF3F

Diagram labels: Initiation; Binds aminoacyl-tRNA; Translocation; 60S Subunit; Guanine Nucleotide Exchange; 40S Subunit; Recruitment of 43S Pre-initiation Complex; scanning; Cap Binding Complex
Notes on components:
- EIF2AK2: now E2K2 HUMAN
- EIF4G1: TrEMBL accession number O43177 refers to same protein.
References:
- Dever TE (2002) Gene-specific regulation by general translation factors. Cell. PMID 11909525